Plant polysaccharide degradation in Coprobacillus sp 8 2 54BFAA
Subsystem of AGORA2 Coprobacillus sp 8 2 54BFAA, a genome-scale metabolic model of Coprobacillus sp 8 2 54BFAA, version 2.01. It holds 5 reactions and 4 genes.

- H2O + Stachyose <-> D-Galactose + Raffinose in the cytosol. a-galactosidase (stachyose) (EC 3.2.1.22), encoded by HMPREF0978_RS15010.
- H2O + Raffinose -> D-Galactose + Sucrose in the cytosol. Raffinose galactohydrolase (EC 3.2.1.22), encoded by HMPREF0978_RS15010.
- H2O + Sucrose -> D-Fructose + D-glucose in the cytosol. sucrose hydrolyzing enzyme (EC 3.2.1.26), encoded by HMPREF0978_RS09795.
- H2O + Raffinose -> D-Fructose + Melibiose in the cytosol. raffinose hydrolyzing enzyme (EC 3.2.1.26), encoded by HMPREF0978_RS02890 or HMPREF0978_RS09085.
- H2O + Melibiose -> D-Galactose + D-glucose in the cytosol. a-galactosidase (melibiose) (EC 3.2.1.22), encoded by HMPREF0978_RS15010.